MapMan bin: RNA processing > messenger ribonucleoparticle (mRNP) export > TREX/THO mRNP trafficking complex > regulatory mRNA export factor (SDE5)
Species: Oropetium thomaeum
Database: MapMan bin assignment (PLAZA 5.0)
Identifier: 16.10.1.5
Parent bin: RNA processing > messenger ribonucleoparticle (mRNP) export > TREX/THO mRNP trafficking complex

Genes assigned to this bin (2):
- Ot_Chr1_g02862
- Ot_Chr3_gn34211
